Cytoskeleton organisation > microfilament network > actin polymerisation > SCAR/WAVE ARP2/3-activating complex > component SCAR
Phyllostachys edulis, MapMan bin assignment (PLAZA 5.0)

Identifier: 20.2.2.2.4
Parent bin: Cytoskeleton organisation > microfilament network > actin polymerisation > SCAR/WAVE ARP2/3-activating complex

Genes assigned to this bin (8):
PH02Gene16655, PH02Gene47411, PH02Gene31991, PH02Gene39319, PH02Gene25398, PH02Gene00023, PH02Gene34777, PH02Gene41064
